RNA biosynthesis > transcriptional regulation > transcriptional repression > LEUNIG-SEUSS repressor complex > component LUG/LUH
Daucus carota, MapMan bin assignment (PLAZA 5.0)

Identifier: 15.5.51.6.1
Parent bin: RNA biosynthesis > transcriptional regulation > transcriptional repression > LEUNIG-SEUSS repressor complex

Genes assigned to this bin (4):
DCAR_012638, DCAR_017857, DCAR_022868, DCAR_007685
